Organism: Danio rerio

Receptors in cell-cell communication lists:
1. vcam1b: listed by CellChatDB; VCAM signalling; cell-cell contact; KEGG: mmu04514

Ligand: itga4+itgb7